A KEGG organism pathway
Organism: Haloferax larsenii (Prokaryotes > Archaea > Methanobacteriota > Haloferax)
The steps and any description are KEGG's general ones. This genome's genes are matched to them by orthology.

Reaction sequence 1:
(1) D-Fructose 6-phosphate => D-Glucosamine 6-phosphate. L-Glutamine + D-Fructose 6-phosphate <=> L-Glutamate + D-Glucosamine 6-phosphate (R00768, EC 2.6.1.16). Catalysed by glutamine---fructose-6-phosphate transaminase (isomerizing): glmS (KU306_12785), glmS (KU306_15955), glmS (KU306_17540).
(2) D-Glucosamine 6-phosphate <=> alpha-D-Glucosamine 1-phosphate. alpha-D-Glucosamine 1-phosphate <=> D-Glucosamine 6-phosphate (R02060, EC 5.4.2.10). Catalysed by phosphoglucosamine mutase: glmM (KU306_15975), glmM (KU306_17490), glmM (KU306_17590).
(3) alpha-D-Glucosamine 1-phosphate => N-Acetyl-alpha-D-glucosamine 1-phosphate. Acetyl-CoA + alpha-D-Glucosamine 1-phosphate <=> CoA + N-Acetyl-alpha-D-glucosamine 1-phosphate (R05332, EC 2.3.1.157). Catalysed by UDP-N-acetylglucosamine diphosphorylase / glucose-1-phosphate thymidylyltransferase / UDP-N-acetylgalactosamine diphosphorylase / glucosamine-1-phosphate N-acetyltransferase / galactosamine-1-phosphate N-acetyltransferase: KU306_15965, KU306_17485.
(4) N-Acetyl-alpha-D-glucosamine 1-phosphate => UDP-N-acetyl-alpha-D-glucosamine. UTP + N-Acetyl-alpha-D-glucosamine 1-phosphate <=> Diphosphate + UDP-N-acetyl-alpha-D-glucosamine (R00416, EC 2.7.7.23). Catalysed by UDP-N-acetylglucosamine diphosphorylase / glucose-1-phosphate thymidylyltransferase / UDP-N-acetylgalactosamine diphosphorylase / glucosamine-1-phosphate N-acetyltransferase / galactosamine-1-phosphate N-acetyltransferase: KU306_15965, KU306_17485.

Reaction sequence 2 (genes listed for only part of it):
(1) D-Fructose 6-phosphate => D-Glucosamine 6-phosphate. Reaction R00768 (glmS), as in step 1 of reaction sequence 1.
(2) D-Glucosamine 6-phosphate <=> D-Galactosamine 6-phosphate. Reaction R12220. No gene is listed for this step.
(3) D-Galactosamine 6-phosphate <=> alpha-D-Galactosamine 1-phosphate. Reaction R12221. No gene is listed for this step.
(4) alpha-D-Galactosamine 1-phosphate => N-Acetyl-alpha-D-galactosamine 1-phosphate. Acetyl-CoA + alpha-D-Galactosamine 1-phosphate <=> CoA + N-Acetyl-alpha-D-galactosamine 1-phosphate (R12242, EC 2.3.1.276). Catalysed by UDP-N-acetylglucosamine diphosphorylase / glucose-1-phosphate thymidylyltransferase / UDP-N-acetylgalactosamine diphosphorylase / glucosamine-1-phosphate N-acetyltransferase / galactosamine-1-phosphate N-acetyltransferase: KU306_15965, KU306_17485.
(5) N-Acetyl-alpha-D-galactosamine 1-phosphate <=> UDP-N-acetyl-D-galactosamine. UTP + N-Acetyl-alpha-D-galactosamine 1-phosphate <=> Diphosphate + UDP-N-acetyl-D-galactosamine (R10183, EC 2.7.7.83). Catalysed by UDP-N-acetylglucosamine diphosphorylase / glucose-1-phosphate thymidylyltransferase / UDP-N-acetylgalactosamine diphosphorylase / glucosamine-1-phosphate N-acetyltransferase / galactosamine-1-phosphate N-acetyltransferase: KU306_15965, KU306_17485.

Reaction sequence 3 (genes listed for only part of it):
(1) alpha-D-Glucose => alpha-D-Glucose 6-phosphate. ATP + alpha-D-Glucose <=> ADP + alpha-D-Glucose 6-phosphate (R01786, EC 2.7.1.2). Catalysed by glucokinase: KU306_06615.
(2) alpha-D-Glucose 6-phosphate <=> D-Glucose 1-phosphate. D-Glucose 1-phosphate <=> alpha-D-Glucose 6-phosphate (R00959, EC 5.4.2.2). Catalysed by phosphomannomutase / phosphoglucomutase: glmM (KU306_04510).
(3) D-Glucose 1-phosphate <=> UDP-glucose. Reaction R00289. No gene is listed for this step.

Reaction sequence 4 (genes listed for only part of it):
(1) D-Mannose => D-Mannose 6-phosphate. Reaction R01326. No gene is listed for this step.
(2) D-Mannose 6-phosphate <=> D-Mannose 1-phosphate (R01818, EC 5.4.2.8). Catalysed by phosphomannomutase / phosphoglucomutase: glmM.
(3) D-Mannose 1-phosphate <=> GDP-mannose. GTP + D-Mannose 1-phosphate <=> Diphosphate + GDP-mannose (R00885, EC 2.7.7.13). Catalysed by mannose-1-phosphate guanylyltransferase: KU306_06165.

Further reactions:
- UDP-glucose => UDP-glucuronate. UDP-glucose + H2O + 2 NAD+ <=> UDP-glucuronate + 2 NADH + 2 H+ (R00286, EC 1.1.1.22). Catalysed by UDPglucose 6-dehydrogenase: KU306_12735.
- alpha-D-Galactose => alpha-D-Galactose 1-phosphate. ATP + alpha-D-Galactose <=> ADP + alpha-D-Galactose 1-phosphate (R01092, EC 2.7.1.6). Catalysed by galactokinase: galK (KU306_12495).
- UDP-glucose <=> UDP-alpha-D-galactose (R00291, EC 5.1.3.2). Catalysed by UDP-glucose 4-epimerase: KU306_10570, KU306_12945.
- UDP-N-acetyl-alpha-D-glucosamine <=> UDP-N-acetyl-D-mannosamine (R00420, EC 5.1.3.14). Catalysed by UDP-N-acetylglucosamine 2-epimerase (non-hydrolysing): wecB (KU306_17565).
- Chitin => N-Acetyl-D-glucosamine. Chitin + H2O <=> N-Acetyl-D-glucosamine + Chitin (R01206, EC 3.2.1.14). Catalysed by chitinase: KU306_03165, KU306_03170.
- Chitin => Chitobiose. Chitin + H2O <=> Chitobiose + Chitin (R02334, EC 3.2.1.14). Catalysed by chitinase: KU306_03165, KU306_03170.
- Chitobiose => N-Acetyl-D-glucosamine. Chitobiose + H2O <=> 2 N-Acetyl-D-glucosamine (R00022, EC 3.2.1.52). Catalysed by beta-N-acetylhexosaminidase: nagZ (KU306_03120).
- alpha-D-Glucose 6-phosphate <=> beta-D-Fructose 6-phosphate (R02740, EC 5.3.1.9). Catalysed by glucose-6-phosphate isomerase: KU306_02685.
- alpha-D-Glucose 6-phosphate <=> D-Fructose 6-phosphate (R13199, EC 5.3.1.9). Catalysed by glucose-6-phosphate isomerase: KU306_02685.
- D-Glucose 1-phosphate => dTDP-glucose. dTTP + D-Glucose 1-phosphate <=> Diphosphate + dTDP-glucose (R02328, EC 2.7.7.24). Catalysed by glucose-1-phosphate thymidylyltransferase: KU306_10050, KU306_12715, KU306_12790, KU306_17545, KU306_17580; UDP-N-acetylglucosamine diphosphorylase / glucose-1-phosphate thymidylyltransferase / UDP-N-acetylgalactosamine diphosphorylase / glucosamine-1-phosphate N-acetyltransferase / galactosamine-1-phosphate N-acetyltransferase: KU306_15965, KU306_17485.

Compounds on the reference map, across all species:
UDP-glucose; D-Glucose; UDP-N-acetyl-alpha-D-glucosamine; UDP-alpha-D-galactose; D-Fructose 6-phosphate; D-Fructose; GDP-mannose; D-Glucose 1-phosphate; CMP-N-acetylneuraminate; N-Acetyl-D-glucosamine; D-Mannose; UDP-glucuronate; D-Xylose; UDP-D-xylose; D-Glucuronate; UDP-N-acetyl-D-galactosamine; D-Arabinose; L-Arabinose; alpha-D-Glucose; N-Acetylneuraminate; D-Mannose 6-phosphate; GDP-L-fucose; D-Glucosamine; D-Galacturonate; D-Glucosamine 6-phosphate; N-Acetyl-D-glucosamine 6-phosphate; GDP-glucose; alpha-D-Galactose 1-phosphate; Chitin; ADP-glucose; CDP-glucose; UDP-D-galacturonate; D-Mannose 1-phosphate; N-Acetyl-D-mannosamine; alpha-D-Glucose 6-phosphate; Pectin; Chitosan; UDP-L-arabinose; GDP-D-mannuronate; alpha-D-Galactose; Ferricytochrome b5; Ferrocytochrome b5; L-Fucose; UDP-N-acetylmuramate; N-Acetyl-D-galactosamine; UDP-N-acetyl-D-mannosamine; CDP-4-dehydro-6-deoxy-D-glucose; GDP-4-dehydro-6-deoxy-D-mannose; UDP-apiose; Chitobiose; CDP-abequose; UDP-L-rhamnose; GDP-L-galactose; 1,4-beta-D-Xylan; Arabinan; N-Acetylmuramate; GDP-6-deoxy-D-talose; L-Fucose 1-phosphate; GDP-6-deoxy-D-mannose; N-Glycoloyl-neuraminate; CDP-3,6-dideoxy-D-glucose; CDP-3,6-dideoxy-D-mannose; CMP-N-glycoloylneuraminate; UDP-alpha-D-galactofuranose; beta-L-Arabinose 1-phosphate; 1-Phospho-alpha-D-galacturonate; UDP-4-dehydro-6-deoxy-D-glucose; N-Acetyl-D-mannosamine 6-phosphate; CDP-4-dehydro-3,6-dideoxy-D-glucose; N-Acetyl-alpha-D-glucosamine 1-phosphate; UDP-N-acetyl-2-amino-2-deoxy-D-glucuronate; UDP-2-acetamido-4-dehydro-2,6-dideoxyglucose; UDP-2-acetamido-4-amino-2,4,6-trideoxy-alpha-D-glucose; UDP-N-acetyl-3-(1-carboxyvinyl)-D-glucosamine; D-Glucuronate 1-phosphate; D-Glucosaminide; alpha-D-Glucosamine 1-phosphate; UDP-N-acetyl-D-mannosaminouronate; N-Acetylneuraminate 9-phosphate; D-Galactosamine 6-phosphate; UDP-6-sulfoquinovose; UDP-N-acetyl-D-galactosaminuronic acid; GDP-L-gulose; UDP-L-Ara4N; UDP-L-Ara4FN; UDP-L-Ara4O; Undecaprenyl phosphate alpha-L-Ara4FN; Undecaprenyl phosphate alpha-L-Ara4N; alpha-D-Arabinopyranose 1-phosphate; N-Acetylmuramic acid 6-phosphate; GDP-D-arabinopyranose; CDP-4-dehydro-3,6-dideoxy-D-glucose epimer; CDP-ascarylose; UDP-4-keto-rhamnose; N-Acetyl-alpha-D-galactosamine 1-phosphate; UDP-L-arabinofuranose; UDP-2,3-diacetamido-2,3-dideoxy-alpha-D-glucuronate; UDP-2,3-diacetamido-2,3-dideoxy-alpha-D-mannuronate; 1,6-Anhydro-N-acetyl-beta-muramate; UDP-2-acetamido-2,6-dideoxy-beta-L-arabino-hexos-4-ulose; UDP-4-amino-4,6-dideoxy-N-acetyl-beta-L-altrosamine; UDP-2,4-bis(acetamido)-2,4,6-trideoxy-beta-L-altropyranose; 2,4-Bis(acetamido)-2,4,6-trideoxy-beta-L-altropyranose; Pseudaminic acid; CMP-pseudaminic acid; UDP-N,N'-diacetylbacillosamine; UDP-2-acetamido-3-amino-2,3-dideoxy-alpha-D-glucuronate; UDP-2-acetamido-2-deoxy-alpha-D-ribo-hex-3-uluronate; N,N'-Diacetyllegionaminate; CMP-N,N'-diacetyllegionaminate; 2,4-Diacetamido-2,4,6-trideoxy-D-mannopyranose; GDP-4-amino-4,6-dideoxy-alpha-D-mannose; GDP-4-acetamido-4,6-dideoxy-alpha-D-mannose; 3-Deoxy-D-glycero-D-galacto-non-2-ulopyranosonate; N-Acetylmuramic acid alpha-1-phosphate; 3-Deoxy-D-glycero-D-galacto-non-2-ulopyranosonate 9-phosphate; CMP-3-deoxy-D-glycero-D-galacto-non-2-ulopyranosonate; alpha-D-Galactosamine 1-phosphate

The pathway described above: Amino sugar and nucleotide sugar metabolism - Haloferax larsenii
KEGG pathway hls00520
Class: Metabolism > Carbohydrate metabolism

Modules complete in this genome:
- UDP-GlcNAc biosynthesis, prokaryotes, Fru-6P => UDP-GlcNAc (M00909)

Related pathways:
- Glycolysis / Gluconeogenesis; Pentose and glucuronate interconversions; Fructose and mannose metabolism; Galactose metabolism; Ascorbate and aldarate metabolism; Starch and sucrose metabolism
